One subsystem of phaeogem Hapterophycus canaliculatus MALE, a genome-scale metabolic model of Hapterophycus canaliculatus: 4 reactions and 16 genes.

- 2-arachidonoyl-sn-glycero-3-phospho-D-myo-inositol 4,5-bisphosphate + H2O -> 2-arachidonoylglycerol + D-myo-inositol (1,4,5)-trisphosphate + H+ in the cytosol. RXN-20519, encoded by (H_canaliculatus_M_contigs16614_1_1) or (H_canaliculatus_M_contigs684_1_1) or (H_canaliculatus_M_contigs7472_1_1) or (H_canaliculatus_M_contigs925_1_1 and H_canaliculatus_M_contigs7472_1_1) or (H_canaliculatus_M_contigs30092_1_1) or (H_canaliculatus_M_contigs925_1_1) or (H_canaliculatus_M_contigs75584_1_1) or (H_canaliculatus_M_contigs30092_1_1 and H_canaliculatus_M_contigs27590_1_1 and H_canaliculatus_M_contigs55306_1_1).
- a 1-acyl-2-arachidonoyl-sn-glycero-3-phospho-D-myo-inositol 4,5-bisphosphate + H2O -> an 1-acyl-2-arachidonoyl-sn-glycerol + D-myo-inositol (1,4,5)-trisphosphate + H+ in the cytosol. RXN-20523, encoded by (H_canaliculatus_M_contigs16614_1_1) or (H_canaliculatus_M_contigs75584_1_1) or (H_canaliculatus_M_contigs925_1_1 and H_canaliculatus_M_contigs7472_1_1) or (H_canaliculatus_M_contigs30092_1_1) or (H_canaliculatus_M_contigs684_1_1) or (H_canaliculatus_M_contigs7472_1_1) or (H_canaliculatus_M_contigs925_1_1) or (H_canaliculatus_M_contigs30092_1_1 and H_canaliculatus_M_contigs27590_1_1 and H_canaliculatus_M_contigs55306_1_1).
- a 1-acyl-2-arachidonoyl-phosphatidylcholine + H2O -> an 1-acyl-2-arachidonoyl-sn-glycerol + phosphocholine + H+ in the cytosol. RXN-20534, encoded by (H_canaliculatus_M_contigs61961_1_1) or (H_canaliculatus_M_contigs26_5_1) or (H_canaliculatus_M_contigs26_5_1 and H_canaliculatus_M_contigs61961_1_1).
- a 1-acyl-2-arachidonoyl-sn-glycerol 3-phosphate + H2O -> phosphate + an 1-acyl-2-arachidonoyl-sn-glycerol in the cytosol. RXN-20535, encoded by (H_canaliculatus_M_contigs31793_1_1) or (H_canaliculatus_M_contigs26064_1_1) or (H_canaliculatus_M_contigs4878_1_1) or (H_canaliculatus_M_contigs1201_1_1) or (H_canaliculatus_M_contigs61427_1_1) or (H_canaliculatus_M_contigs73560_1_1).

Genes: H_canaliculatus_M_contigs16614_1_1, H_canaliculatus_M_contigs684_1_1, H_canaliculatus_M_contigs7472_1_1, H_canaliculatus_M_contigs925_1_1, H_canaliculatus_M_contigs30092_1_1, H_canaliculatus_M_contigs75584_1_1, H_canaliculatus_M_contigs27590_1_1, H_canaliculatus_M_contigs55306_1_1, H_canaliculatus_M_contigs61961_1_1, H_canaliculatus_M_contigs26_5_1, H_canaliculatus_M_contigs31793_1_1, H_canaliculatus_M_contigs26064_1_1, H_canaliculatus_M_contigs4878_1_1, H_canaliculatus_M_contigs1201_1_1, H_canaliculatus_M_contigs61427_1_1, H_canaliculatus_M_contigs73560_1_1

Subsystem: 2-arachidonoylglycerol biosynthesis